NAD(+) biosynthesis in Puccinia striiformis f. sp. tritici PST-78

Class: Cofactor biosynthesis. Proteins placed by automatic annotation (unreviewed entries).

Sub-pathway: nicotinate D-ribonucleotide from nicotinate
Step 1 of 1: nicotinate phosphoribosyltransferase (EC 6.3.4.21). Genes: PSTG_00583 (A0A0L0W3K9)
  5-phospho-alpha-D-ribose 1-diphosphate + nicotinate + ATP + H2O = nicotinate beta-D-ribonucleotide + ADP + phosphate + diphosphate [RHEA:36163]

Sub-pathway: quinolinate from L-kynurenine
Step 1 of 3: kynurenine 3-monooxygenase (EC 1.14.13.9). Genes: BNA4 (PSTG_07457, A0A0L0VJ80)
  L-kynurenine + NADPH + O2 + H(+) = 3-hydroxy-L-kynurenine + NADP(+) + H2O [RHEA:20545]
Step 2 of 3: kynureninase (EC 3.7.1.3). Genes: BNA5 (PSTG_09626, A0A0L0VCN0)
  L-kynurenine + H2O = anthranilate + L-alanine + H(+) [RHEA:16813]
  3-hydroxy-L-kynurenine + H2O = 3-hydroxyanthranilate + L-alanine + H(+) [RHEA:25143]
Step 2 of 3: kynureninase (EC 3.7.1.3). Genes: BNA5 (PSTG_09626, A0A0L0VCP2), BNA5 (PSTG_04132, A0A0L0VTK8)
  3-hydroxy-L-kynurenine + H2O = 3-hydroxyanthranilate + L-alanine + H(+) [RHEA:25143]
  L-kynurenine + H2O = anthranilate + L-alanine + H(+) [RHEA:16813]
Step 3 of 3: 3-hydroxyanthranilate 3,4-dioxygenase (EC 1.13.11.6). Genes: BNA1 (PSTG_01116, A0A0L0W2E5)
  3-hydroxyanthranilate + O2 = (2Z,4Z)-2-amino-3-carboxymuconate 6-semialdehyde [RHEA:17953]

Sub-pathway: nicotinate D-ribonucleotide from quinolinate
Step 1 of 1: nicotinate-nucleotide diphosphorylase (carboxylating) (EC 2.4.2.19). Genes: PSTG_13948 (A0A0L0V0U2)
  nicotinate beta-D-ribonucleotide + CO2 + diphosphate = quinolinate + 5-phospho-alpha-D-ribose 1-diphosphate + 2 H(+) [RHEA:12733]

Sub-pathway: deamido-NAD(+) from nicotinate D-ribonucleotide
Step 1 of 1: nicotinate-nucleotide adenylyltransferase (EC 2.7.7.18); nicotinamide-nucleotide adenylyltransferase (EC 2.7.7.1). Genes: PSTG_09690 (A0A0L0VCH8)
  nicotinate beta-D-ribonucleotide + ATP + H(+) = deamido-NAD(+) + diphosphate [RHEA:22860]
  beta-nicotinamide D-ribonucleotide + ATP + H(+) = diphosphate + NAD(+) [RHEA:21360]

Sub-pathway: NAD(+) from deamido-NAD(+) (L-Gln route)
Step 1 of 1: NAD(+) synthase (glutamine-hydrolyzing) (EC 6.3.5.1). Genes: PSTG_16800 (A0A0L0URM2)
  deamido-NAD(+) + L-glutamine + ATP + H2O = L-glutamate + AMP + diphosphate + NAD(+) + H(+) [RHEA:24384]

Not placed at a step:
Other members. Genes: PSTG_14813 (A0A0L0UXZ2)
